Organism: Dialister succinatiphilus YIT 11850
Category: Metabolite Pathway / Metabolic
Propagated by homology from SMP0000837

Summary:
The biosynthesis of threonine starts with oxalacetic acid interacting with an L-glutamic acid through an aspartate aminotransferase resulting in a oxoglutaric acid and an L-aspartic acid. The latter compound is then phosphorylated by an ATP driven Aspartate kinase resulting in an a release of an ADP and an L-aspartyl-4-phosphate. L-aspartyl-4-phosphate then interacts with a hydrogen ion through an NADPH driven aspartate semialdehyde dehydrogenase resulting in the release of a phosphate, an NADP and a L-aspartate-semialdehyde. The latter compound interacts with a hydrogen ion through a NADPH driven aspartate kinase / homoserine dehydrogenase resulting in the release of an NADP and a L-homoserine. L-homoserine is phosphorylated through an ATP driven homoserine kinase resulting in the release of an ADP, a hydrogen ion and a O-phosphohomoserine. O-phosphohomoserine then interacts with a water molecule and threonine synthase resulting in the release of a phosphate and an L-threonine.

Proteins:
8-amino-7-oxononanoate synthase; Aminotransferase; Aspartokinase; Aspartate-semialdehyde dehydrogenase; Homoserine kinase; Threonine synthase; Histidine--tRNA ligase

Genes in the diagram:
HMPREF9453_01006, HMPREF9453_01195, HMPREF9453_01376, HMPREF9453_00639, asd, thrB, HMPREF9453_01594, HMPREF9453_01615, hisS

Compounds and other labels in the diagram:
a [protein]-(L-serine/L-threonine) ; a [protein]-(L-serine/L-threonine) phosphate; Acetyl-CoA; Adenosine diphosphate; Adenosine triphosphate; Aminomalonic acid; Calcium; Coenzyme A; Glycine; Hydrogen Ion; L-2-Amino-3-oxobutanoic acid; L-Aspartate-semialdehyde; L-Aspartic acid; L-Aspartyl-4-phosphate; L-Glutamic acid; L-Homoserine; L-Threonine; NAD; NADH; NAD  H+; NADP; NADPH; O-Phosphohomoserine; Oxalacetic acid; Oxoglutaric acid; Phosphate; Protein; Pyridoxal 5'-phosphate; Water; Zinc (II) ion

Reactions among these elements:
1. L-Homoserine + Adenosine triphosphate => Adenosine diphosphate + Hydrogen Ion + O-Phosphohomoserine; enzyme: homoserine kinase, Homoserine kinase
2. O-Phosphohomoserine + Water => Phosphate + L-Threonine; enzyme: threonine synthase
3. L-Aspartate-semialdehyde + Phosphate + NADP <= L-Aspartyl-4-phosphate + NADPH + Hydrogen Ion; enzyme: Aspartate-semialdehyde dehydrogenase

Pathway: Threonine Biosynthesis (SMP0400137, PW411237)